A KEGG organism pathway
Organism: Scyliorhinus canicula (smaller spotted catshark) (Eukaryotes > Animals > other Vertebrates > Cartilaginous fishes)
Derived from the reference map by orthology, which does not show that the pathway is active here.

[Reaction sequence 1]
1. L-Glutamate => 4-Aminobutanoate. L-Glutamate <=> 4-Aminobutanoate + CO2 (R00261, EC 4.1.1.15). Catalysed by glutamate decarboxylase: 119961926, gad3 (119965746), gad2 (119966453).
2. 4-Aminobutanoate <=> Succinate semialdehyde. 4-Aminobutanoate + 2-Oxoglutarate <=> Succinate semialdehyde + L-Glutamate (R01648, EC 2.6.1.19). Catalysed by 4-aminobutyrate aminotransferase / (S)-3-amino-2-methylpropionate transaminase: abat (119979055).
3. Succinate semialdehyde => Succinate. Succinate semialdehyde + NAD+ + H2O <=> Succinate + NADH + H+ (R00713, EC 1.2.1.24). Catalysed by succinate-semialdehyde dehydrogenase: aldh5a1 (119965928).

[Further reactions]
  L-Glutamate <=> Ammonia + 2-Oxoglutarate. L-Glutamate + NAD+ + H2O <=> 2-Oxoglutarate + Ammonia + NADH + H+ (R00243, EC 1.4.1.3). Catalysed by glutamate dehydrogenase (NAD(P)+): 119956001.
  L-Glutamate <=> Ammonia + 2-Oxoglutarate. L-Glutamate + NADP+ + H2O <=> 2-Oxoglutarate + Ammonia + NADPH + H+ (R00248, EC 1.4.1.3). Catalysed by glutamate dehydrogenase (NAD(P)+): 119956001.
  L-Glutamate => L-Glutamine. ATP + L-Glutamate + Ammonia <=> ADP + Orthophosphate + L-Glutamine (R00253, EC 6.3.1.2). Catalysed by glutamine synthetase: 119955743, 119964998.
  L-Glutamine => Ammonia + L-Glutamate. L-Glutamine + H2O <=> L-Glutamate + Ammonia (R00256, EC 3.5.1.2, 6.3.5.5). Catalysed by glutaminase: 119958192, glsb (119961799); carbamoyl-phosphate synthase / aspartate carbamoyltransferase / dihydroorotase: cad (119967460).
  Ammonia => Carbamoyl phosphate. 2 ATP + Ammonia + CO2 + H2O <=> 2 ADP + Orthophosphate + Carbamoyl phosphate (R00149, EC 6.3.4.16). Catalysed by carbamoyl-phosphate synthase (ammonia): cps1 (119958132).
  L-Glutamine => Carbamoyl phosphate. 2 ATP + L-Glutamine + HCO3- + H2O <=> 2 ADP + Orthophosphate + L-Glutamate + Carbamoyl phosphate (R00575, EC 6.3.5.5). Catalysed by carbamoyl-phosphate synthase / aspartate carbamoyltransferase / dihydroorotase: cad.
  2-Oxoglutaramate => 2-Oxoglutarate. 2-Oxoglutaramate + H2O <=> 2-Oxoglutarate + Ammonia (R00269, EC 3.5.1.3). Catalysed by omega-amidase: 119968854.
  L-Glutamine => 5-Phosphoribosylamine. 5-Phosphoribosylamine + Diphosphate + L-Glutamate <=> L-Glutamine + 5-Phospho-alpha-D-ribose 1-diphosphate + H2O (R01072, EC 2.4.2.14). Catalysed by amidophosphoribosyltransferase: ppat (119962894).
  L-Alanine => Pyruvate. L-Alanine + Glyoxylate <=> Pyruvate + Glycine (R00369, EC 2.6.1.44). Catalysed by alanine-glyoxylate transaminase / serine-glyoxylate transaminase / serine-pyruvate transaminase: agxta (119976199).
  2-Oxosuccinamate => Oxaloacetate. 2-Oxosuccinamate + H2O <=> Oxaloacetate + Ammonia (R00348, EC 3.5.1.3). Catalysed by omega-amidase: 119968854.
  L-Aspartate <=> Oxaloacetate. L-Aspartate + 2-Oxoglutarate <=> Oxaloacetate + L-Glutamate (R00355, EC 2.6.1.1). Catalysed by aspartate aminotransferase, cytoplasmic: got1 (119979243); aspartate aminotransferase, mitochondrial: 119971516.
  D-Aspartate => Oxaloacetate. D-Aspartate + H2O + Oxygen <=> Oxaloacetate + Ammonia + Hydrogen peroxide (R00359, EC 1.4.3.1). Catalysed by D-aspartate oxidase: ddo (119967099).
  L-Asparagine => L-Aspartate. L-Asparagine + H2O <=> L-Aspartate + Ammonia (R00485, EC 3.5.1.1). Catalysed by L-asparaginase / beta-aspartyl-peptidase: 119967971.
  L-Aspartate => N-Acetyl-L-aspartate. Acetyl-CoA + L-Aspartate <=> CoA + N-Acetyl-L-aspartate (R00487, EC 2.3.1.17). Catalysed by aspartate N-acetyltransferase: aspnat (119970760).
  N-Acetyl-L-aspartate => L-Aspartate. N-Acetyl-L-aspartate + H2O <=> Acetate + L-Aspartate (R00488, EC 3.5.1.15). Catalysed by aspartoacylase: aspa (119975015).
  L-Aspartate => N6-(1,2-Dicarboxyethyl)-AMP. GTP + IMP + L-Aspartate <=> GDP + Orthophosphate + N6-(1,2-Dicarboxyethyl)-AMP (R01135, EC 6.3.4.4). Catalysed by adenylosuccinate synthase: adss1 (119953616), adss2 (119975586).
  N6-(1,2-Dicarboxyethyl)-AMP => Fumarate. N6-(1,2-Dicarboxyethyl)-AMP <=> Fumarate + AMP (R01083, EC 4.3.2.2). Catalysed by adenylosuccinate lyase: adsl (119956436).
  L-Aspartate => N-Carbamoyl-L-aspartate. Carbamoyl phosphate + L-Aspartate <=> Orthophosphate + N-Carbamoyl-L-aspartate (R01397, EC 2.1.3.2). Catalysed by carbamoyl-phosphate synthase / aspartate carbamoyltransferase / dihydroorotase: cad.
  L-Aspartate => N-(L-Arginino)succinate. ATP + L-Citrulline + L-Aspartate <=> AMP + Diphosphate + N-(L-Arginino)succinate (R01954, EC 6.3.4.5). Catalysed by argininosuccinate synthase: ass1 (119955869).
  N-(L-Arginino)succinate => Fumarate. N-(L-Arginino)succinate <=> Fumarate + L-Arginine (R01086, EC 4.3.2.1). Catalysed by argininosuccinate lyase: asl (119974832).
  N-Acetyl-L-aspartate => N-Acetylaspartylglutamate. ATP + N-Acetyl-L-aspartate + L-Glutamate <=> ADP + Orthophosphate + N-Acetylaspartylglutamate (R10678, EC 6.3.2.41, 6.3.2.42). Catalysed by N-acetylaspartylglutamate/N-acetylaspartylglutamylglutamate synthase: rimkla (119979453).
  N-Acetylaspartylglutamate => N-Acetyl-L-aspartate. N-Acetylaspartylglutamate + H2O <=> N-Acetyl-L-aspartate + L-Glutamate (R10687, EC 3.4.17.21). Catalysed by glutamate carboxypeptidase II (folate hydrolase 1): naalad2 (119977689).
  N-Acetylaspartylglutamate => N-Acetylaspartylglutamylglutamate. ATP + N-Acetylaspartylglutamate + L-Glutamate <=> ADP + Orthophosphate + N-Acetylaspartylglutamylglutamate (R10693, EC 6.3.2.42). Catalysed by N-acetylaspartylglutamate/N-acetylaspartylglutamylglutamate synthase: rimkla.
  N-Acetylaspartylglutamylglutamate => N-Acetylaspartylglutamate. N-Acetylaspartylglutamylglutamate + H2O <=> N-Acetylaspartylglutamate + L-Glutamate (R10688, EC 3.4.17.21). Catalysed by glutamate carboxypeptidase II (folate hydrolase 1): naalad2.

The pathway described above: Alanine, aspartate and glutamate metabolism - Scyliorhinus canicula (smaller spotted catshark)
KEGG pathway scau00250
Class: Metabolism > Amino acid metabolism

[Modules complete in this genome]
  GABA (gamma-Aminobutyrate) shunt (M00027)
